Lagging strand synthesis

Organism: Arabidopsis lyrata
Source: Plant Reactome R-ALY-9675885

Inferred computationally, by protein orthology, from the curated rice pathway; names of forms and residue numbers follow that pathway's proteins.

Part of: DNA strand Elongation

Steps in order:

1. Formation of Okazaki fragments
Reaction: Processive complex => Processive complex:Okazaki fragment
Compartment: nucleoplasm
Enzyme or catalyst: DNA polymerase delta tetramer, DNA-directed DNA polymerase activity (EC 2.7.7.7)
Where:
  Processive complex = complex of DNA polymerase delta tetramer, RNA primer:DNA primer:origin duplex:PCNA homotrimer
  DNA polymerase delta tetramer = complex of LOC9302657, LOC9317888, LOC9325268, LOC9325836
  RNA primer:DNA primer:origin duplex:PCNA homotrimer = complex of RNA primer:origin duplex:DNA primer, PCNA homotrimer
  RNA primer:origin duplex:DNA primer = complex of DNA primer, RNA primer:origin duplex:DNA polymerase alpha:primase complex
  RNA primer:origin duplex:DNA polymerase alpha:primase complex = complex of RNA primer, origin of replication, DNA polymerase alpha:primase
  DNA polymerase alpha:primase = complex of Homologues of POLA1, LOC9323199, fgenesh1_pm.C_scaffold_2000779, Ghost homologue of POLA4
  Homologues of POLA1 = any of Al_scaffold_0008_1174, Al_scaffold_0008_1028, fgenesh1_pg.C_scaffold_74000002, fgenesh1_pm.C_scaffold_8002205, fgenesh1_pm.C_scaffold_6002255
  PCNA homotrimer = complex of 3 Homologues of PCNA
  Homologues of PCNA = any of LOC9315286, LOC9328459
  Processive complex:Okazaki fragment = complex of Processive complex, Okazaki fragment
Follows, from another pathway: Formation of Processive complex (in Leading strand synthesis)
Leads to: step 2

2. Formation of Flap intermediate
Reaction: Processive complex:Okazaki fragment => Processive complex:Okazaki fragment:Flap
Compartment: nucleoplasm
Where:
  Processive complex:Okazaki fragment:Flap = complex of Processive complex:Okazaki fragment, Flap
Leads to: step 3

3. Binding of RPA to the Flap
Reaction: RPA-C + Processive complex:Okazaki fragment:Flap => Processive complex:Okazaki fragment:Flap:RPA heterotrimer
Compartment: nucleoplasm
Where:
  RPA-C = complex of Homologues of RPA3, Ghost homologue of RPA1C, Ghost homologue of RPA2C
  Homologues of RPA3 = any of fgenesh2_kg.5__1624__AT3G52630.2, LOC9306107
  Processive complex:Okazaki fragment:Flap:RPA heterotrimer = complex of Processive complex:Okazaki fragment:Flap, RPA-C

Genes (15): Al_scaffold_0008_1028, Al_scaffold_0008_1174, LOC9302657, LOC9306107, LOC9315286, LOC9317888, LOC9323199, LOC9325268, LOC9325836, LOC9328459, fgenesh1_pg.C_scaffold_74000002, fgenesh1_pm.C_scaffold_2000779, fgenesh1_pm.C_scaffold_6002255, fgenesh1_pm.C_scaffold_8002205, fgenesh2_kg.5__1624__AT3G52630.2